EIF4G3: predicted functional interactions
Reactome functional interaction network. Organism: Homo sapiens.

EIF4G3 has a predicted functional interaction (classifier score) with EIF1 (0.90), EIF1B (0.90), EIF2B5 (0.92), EIF3A (0.90), EIF3B (0.93), EIF3L (0.97), EIF4E1B (0.90), EIF4ENIF1 (0.90), EIF4G1 (0.92), EIF4G2 (0.94), GSPT1 (0.89), NCBP1 (0.92), PABPC4 (0.95), RPL4 (0.89), RPLP0 (0.90), RPS27L (0.89).